Organism: Setaria viridis
Source: MapMan bin assignment (PLAZA 5.0)

Component c1 (2):
- LOC117861561 (cytochrome c1-2, heme protein, mitochondrial)
- LOC117858202 (cytochrome c1-2, heme protein, mitochondrial)

Peptidase component MPP heterodimer (6):
- LOC117857248 (probable mitochondrial-processing peptidase subunit beta, mitochondrial)
- LOC117850419 (mitochondrial-processing peptidase subunit alpha)
- LOC117857817 (mitochondrial-processing peptidase subunit alpha)
- LOC140222935 (mitochondrial-processing peptidase subunit alpha-like)
- LOC117837568 (probable mitochondrial-processing peptidase subunit beta, mitochondrial)
- LOC117857631 (mitochondrial-processing peptidase subunit alpha)

Rieske iron-sulphur component UCR1 (2):
LOC117857553, LOC117864158

Component QCR6 (3):
Sevir.7G306000, LOC140223563, LOC117841735

Component QCR7 (3):
LOC117840994 LOC117835156 LOC117843815

Component QCR8 (1):
- LOC140222450 (cytochrome b-c1 complex subunit 8-2, mitochondrial-like)

Component QCR9 (1):
LOC140221309

Component QCR10 (2):
Sevir.2G446100 Sevir.3G294800

MapMan bin: Cellular respiration > oxidative phosphorylation > cytochrome c reductase complex
Identifier: 2.4.3
Parent bin: Cellular respiration > oxidative phosphorylation
Child terms with annotated genes: Cellular respiration > oxidative phosphorylation > cytochrome c reductase complex > component cytochrome c1 (2); Cellular respiration > oxidative phosphorylation > cytochrome c reductase complex > peptidase component MPP heterodimer (6); Cellular respiration > oxidative phosphorylation > cytochrome c reductase complex > Rieske iron-sulphur component UCR1 (2); Cellular respiration > oxidative phosphorylation > cytochrome c reductase complex > component QCR6 (3); Cellular respiration > oxidative phosphorylation > cytochrome c reductase complex > component QCR7 (3); Cellular respiration > oxidative phosphorylation > cytochrome c reductase complex > component QCR8 (1); Cellular respiration > oxidative phosphorylation > cytochrome c reductase complex > component QCR9 (1); Cellular respiration > oxidative phosphorylation > cytochrome c reductase complex > component QCR10 (2)
